Transport, Inner Membrane in Nostoc punctiforme PCC 73102 ATCC 29133 PCC 73102
Subsystem of EMBL GEMs Nostoc punctiforme PCC 73102 ATCC 29133 PCC 73102, a genome-scale metabolic model of Nostoc punctiforme PCC 73102 ATCC 29133 PCC 73102. It holds 90 reactions and 42 genes.
The model file names no subsystems; reactions are grouped by the subsystem or pathway that their identifiers have in BiGG, VMH, KEGG or MetaCyc, so a group may be only a fragment of its pathway.

reaction | equation | compartment | EC | gene rule | PMID
12DGR120tipp: 1,2 diacylglycerol transport via flipping (periplasm to cytoplasm, n-C12:0) | 1,2-Diacyl-sn-glycerol (didodecanoyl, n-C12:0) [periplasm] => 1,2-Diacyl-sn-glycerol (didodecanoyl, n-C12:0) [cytosol] | several | - | - | -
12DGR160tipp: 1,2 diacylglycerol transport via flipping (periplasm to cytoplasm, n-C16:0) | 1,2-Diacyl-sn-glycerol (dihexadecanoyl, n-C16:0) [periplasm] => 1,2-Diacyl-sn-glycerol (dihexadecanoyl, n-C16:0) [cytosol] | several | - | - | -
12DGR161tipp: 1,2 diacylglycerol transport via flipping (periplasm to cytoplasm, n-C16:1) | 1,2-Diacyl-sn-glycerol (dihexadec-9-enoyl, n-C16:1) [periplasm] => 1,2-Diacyl-sn-glycerol (dihexadec-9-enoyl, n-C16:1) [cytosol] | several | - | - | -
12DGR180tipp: 1,2 diacylglycerol transport via flipping (periplasm to cytoplasm, n-C18:0) | 1,2-Diacyl-sn-glycerol (dioctadecanoyl, n-C18:0) [periplasm] => 1,2-Diacyl-sn-glycerol (dioctadecanoyl, n-C18:0) [cytosol] | several | - | - | -
2AGPA120tipp: 2-Acyl-sn-glycero-3-phosphatidate (n-C12:0) transporter via facilitated diffusion (periplasm) | 2-dodecanoyl-sn-glycerol 3-phosphate [periplasm] => 2-dodecanoyl-sn-glycerol 3-phosphate [cytosol] | several | - | - | -
2AGPA140tipp: 2-Acyl-sn-glycero-3-phosphatidate (n-C14:0) transporter via facilitated diffusion (periplasm) | 2-tetradecanoyl-sn-glycerol 3-phosphate [periplasm] => 2-tetradecanoyl-sn-glycerol 3-phosphate [cytosol] | several | - | - | -
2AGPA141tipp: 2-Acyl-sn-glycero-3-phosphatidate (n-C14:1) transporter via facilitated diffusion (periplasm) | 2-tetradec-7-enoyl-sn-glycerol 3-phosphate [periplasm] => 2-tetradec-7-enoyl-sn-glycerol 3-phosphate [cytosol] | several | - | - | -
2AGPE120tipp: 2-Acyl-sn-glycero-3-phosphoethanolamine (n-C12:0) transporter via facilitated diffusion (periplasm) | 2-Acyl-sn-glycero-3-phosphoethanolamine (n-C12:0) [periplasm] => 2-Acyl-sn-glycero-3-phosphoethanolamine (n-C12:0) [cytosol] | several | - | - | -
2AGPE140tipp: 2-Acyl-sn-glycero-3-phosphoethanolamine (n-C14:0) transporter via facilitated diffusion (periplasm) | 2-Acyl-sn-glycero-3-phosphoethanolamine (n-C14:0) [periplasm] => 2-Acyl-sn-glycero-3-phosphoethanolamine (n-C14:0) [cytosol] | several | - | - | -
2AGPE141tipp: 2-Acyl-sn-glycero-3-phosphoethanolamine (n-C14:1) transporter via facilitated diffusion (periplasm) | 2-Acyl-sn-glycero-3-phosphoethanolamine (n-C14:1) [periplasm] => 2-Acyl-sn-glycero-3-phosphoethanolamine (n-C14:1) [cytosol] | several | - | - | -
2AGPE160tipp: 2-Acyl-sn-glycero-3-phosphoethanolamine (n-C16:0) transporter via facilitated diffusion (periplasm) | 2-Acyl-sn-glycero-3-phosphoethanolamine (n-C16:0) [periplasm] => 2-Acyl-sn-glycero-3-phosphoethanolamine (n-C16:0) [cytosol] | several | - | - | -
2AGPE161tipp: 2-Acyl-sn-glycero-3-phosphoethanolamine (n-C16:1) transporter via facilitated diffusion (periplasm) | 2-Acyl-sn-glycero-3-phosphoethanolamine (n-C16:1) [periplasm] => 2-Acyl-sn-glycero-3-phosphoethanolamine (n-C16:1) [cytosol] | several | - | - | -
2AGPE180tipp: 2-Acyl-sn-glycero-3-phosphoethanolamine (n-C18:0) transporter via facilitated diffusion (periplasm) | 2-Acyl-sn-glycero-3-phosphoethanolamine (n-C18:0) [periplasm] => 2-Acyl-sn-glycero-3-phosphoethanolamine (n-C18:0) [cytosol] | several | - | - | -
2AGPE181tipp: 2-Acyl-sn-glycero-3-phosphoethanolamine (n-C18:1) transporter via facilitated diffusion (periplasm) | 2-Acyl-sn-glycero-3-phosphoethanolamine (n-C18:1) [periplasm] => 2-Acyl-sn-glycero-3-phosphoethanolamine (n-C18:1) [cytosol] | several | - | - | -
2AGPG120tipp: 2-Acyl-sn-glycero-3-phosphoglycerol (n-C12:0) transporter via facilitated diffusion (periplasm) | 2-Acyl-sn-glycero-3-phosphoglycerol (n-C12:0) [periplasm] => 2-Acyl-sn-glycero-3-phosphoglycerol (n-C12:0) [cytosol] | several | - | - | -
2AGPG140tipp: 2-Acyl-sn-glycero-3-phosphoglycerol (n-C14:0) transporter via facilitated diffusion (periplasm) | 2-Acyl-sn-glycero-3-phosphoglycerol (n-C14:0) [periplasm] => 2-Acyl-sn-glycero-3-phosphoglycerol (n-C14:0) [cytosol] | several | - | - | -
2AGPG160tipp: 2-Acyl-sn-glycero-3-phosphoglycerol (n-C16:0) transporter via facilitated diffusion (periplasm) | 2-Acyl-sn-glycero-3-phosphoglycerol (n-C16:0) [periplasm] => 2-Acyl-sn-glycero-3-phosphoglycerol (n-C16:0) [cytosol] | several | - | - | -
2AGPG161tipp: 2-Acyl-sn-glycero-3-phosphoglycerol (n-C16:1) transporter via facilitated diffusion (periplasm) | 2-Acyl-sn-glycero-3-phosphoglycerol (n-C16:1) [periplasm] => 2-Acyl-sn-glycero-3-phosphoglycerol (n-C16:1) [cytosol] | several | - | - | -
2AGPG181tipp: 2-Acyl-sn-glycero-3-phosphoglycerol (n-C18:1) transporter via facilitated diffusion (periplasm) | 2-Acyl-sn-glycero-3-phosphoglycerol (n-C18:1) [periplasm] => 2-Acyl-sn-glycero-3-phosphoglycerol (n-C18:1) [cytosol] | several | - | - | -
2DHGLCNkt_tpp: 2DHGLCNkt tpp | H+ [periplasm] + 2-Dehydro-D-gluconate [periplasm] => H+ [cytosol] + 2-Dehydro-D-gluconate [cytosol] | several | - | - | -
4HOXPACt2pp: 4 hydroxyphenylacetate transport in via proton symport periplasm | H+ [periplasm] + 4-Hydroxyphenylacetate [periplasm] => H+ [cytosol] + 4-Hydroxyphenylacetate [cytosol] | several | - | - | -
ACt4pp: Na+/Acetate symport (periplasm) | Acetate [periplasm] + Sodium [periplasm] <=> Acetate [cytosol] + Sodium [cytosol] | several | - | WP_012410933.1 | -
ALAabcpp: L-alanine transport via ABC system (periplasm) | ATP [cytosol] + H2O [cytosol] + L-Alanine [periplasm] => ADP [cytosol] + L-Alanine [cytosol] + H+ [cytosol] + Phosphate [cytosol] | several | - | WP_012407914.1 and WP_012409299.1 and WP_012410181.1 and WP_012410273.1 and WP_012410274.1 | -
ALAALAabcpp: D-alanyl-D-alanine (DalaDala) transport via ABC system (periplasm) | ATP [cytosol] + H2O [cytosol] + D-Alanyl-D-alanine [periplasm] => ADP [cytosol] + D-Alanyl-D-alanine [cytosol] + H+ [cytosol] + Phosphate [cytosol] | several | - | - | -
ARGabcpp: L-arginine transport via ABC system (periplasm) | ATP [cytosol] + H2O [cytosol] + L-Arginine [periplasm] => ADP [cytosol] + L-Arginine [cytosol] + H+ [cytosol] + Phosphate [cytosol] | several | 3.6.3.21 | WP_012409399.1 and WP_012409400.1 | -
ASO3t4pp: Arsenite transporter via sodium antiport (periplasm) | Arsenite [cytosol] + Sodium [periplasm] => Sodium [cytosol] + Arsenite [periplasm] | several | - | WP_012412684.1 | -
ASO3t8pp: Arsenite efflux via ATP hydrolysis (periplasm) | Arsenite [cytosol] + ATP [cytosol] + H2O [cytosol] => ADP [cytosol] + H+ [cytosol] + Phosphate [cytosol] + Arsenite [periplasm] | several | 3.6.3.16 | WP_012408061.1 or WP_012411084.1 | -
BTOHt2rpp: Butanol transport via proton symport (periplasm) | H+ [periplasm] + Butanol [periplasm] <=> H+ [cytosol] + Butanol [cytosol] | several | - | - | -
CA2abcpp: Calcium transport via ABC system (periplasm) | ATP [cytosol] + H2O [cytosol] + Calcium [periplasm] => ADP [cytosol] + Calcium [cytosol] + H+ [cytosol] + Phosphate [cytosol] | several | 3.6.3.8 | WP_012412214.1 | -
CUabcpp: Copper transport via ABC system (periplasm) | ATP [cytosol] + H2O [cytosol] + Cu2+ [periplasm] => ADP [cytosol] + Cu2+ [cytosol] + H+ [cytosol] + Phosphate [cytosol] | several | 3.6.3.4 | WP_012407309.1 | -
DARBt3ipp: D-arabinose transport via proton antiport (periplasm) | H+ [periplasm] + D Arabinose [cytosol] => H+ [cytosol] + D Arabinose [periplasm] | several | - | WP_012411602.1 | -
ETHSO3abcpp: Ethanesulfonate transport via ABC system (periplasm) | ATP [cytosol] + H2O [cytosol] + Ethanesulfonate [periplasm] => ADP [cytosol] + Ethanesulfonate [cytosol] + H+ [cytosol] + Phosphate [cytosol] | several | - | WP_012407400.1 and WP_012412122.1 and WP_012412123.1 | -
FE3Gabcpp: Iron (III) transport via ABC system (GTP) (periplasm) | GTP [cytosol] + H2O [cytosol] + Fe3+ [periplasm] => Fe3+ [cytosol] + GDP [cytosol] + H+ [cytosol] + Phosphate [cytosol] | several | - | WP_083782430.1 | -
FEENTER2tpp: Enterochelin transport2 via ABC system periplasm | ATP [cytosol] + Enterochelin [cytosol] + H2O [cytosol] => ADP [cytosol] + H+ [cytosol] + Phosphate [cytosol] + Enterochelin [periplasm] | several | - | WP_041565398.1 | -
FEENTERtpp: Enterochelin transport (secretion) | Enterochelin [cytosol] + H+ [periplasm] => H+ [cytosol] + Enterochelin [periplasm] | several | - | WP_012410990.1 | -
FOAMtrpp: Formamide transport | Formamide [cytosol] <=> Formamide [periplasm] | several | - | - | -
GLCt2pp: D-glucose transport in via proton symport (periplasm) | D-Glucose [periplasm] + H+ [periplasm] => D-Glucose [cytosol] + H+ [cytosol] | several | - | WP_012411593.1 | -
GLCURt2rpp: D-glucuronate transport via proton symport, reversible (periplasm) | D-Glucuronate [periplasm] + H+ [periplasm] <=> D-Glucuronate [cytosol] + H+ [cytosol] | several | - | WP_012408270.1 | -
GLNabcpp: L-glutamine transport via ABC system (periplasm) | ATP [cytosol] + H2O [cytosol] + L-Glutamine [periplasm] => ADP [cytosol] + L-Glutamine [cytosol] + H+ [cytosol] + Phosphate [cytosol] | several | 3.6.3.21 | (WP_012409399.1 and WP_012409400.1) or (WP_012407914.1 and WP_012409299.1 and WP_012410181.1 and WP_012410273.1 and WP_012410274.1) | -
GLYCLTt2rpp: Glycolate transport via proton symport, reversible (periplasm) | Glycolate [periplasm] + H+ [periplasm] <=> Glycolate [cytosol] + H+ [cytosol] | several | - | - | -
GLYCLTt4pp: Glycolate transport via sodium symport (periplasm) | Glycolate [periplasm] + Sodium [periplasm] => Glycolate [cytosol] + Sodium [cytosol] | several | - | WP_012410933.1 | -
GLYCtpp: Glycerol transport via channel (periplasm) | Glycerol [cytosol] <=> Glycerol [periplasm] | several | - | none (spontaneous) | -
GTHRDabc2pp: Glutathione export via ABC system (cytoplasm to periplasm) | ATP [cytosol] + Reduced glutathione [cytosol] + H2O [cytosol] => ADP [cytosol] + H+ [cytosol] + Phosphate [cytosol] + Reduced glutathione [periplasm] | several | - | WP_012411344.1 | -
H2Otpp: H2O transport via diffusion (periplasm) | H2O [periplasm] <=> H2O [cytosol] | several | - | WP_012408810.1 (can also be spontaneous) | -
HISabcpp: L-histidine transport via ABC system (periplasm) | ATP [cytosol] + H2O [cytosol] + L-Histidine [periplasm] => ADP [cytosol] + H+ [cytosol] + L-Histidine [cytosol] + Phosphate [cytosol] | several | 3.6.3.21 | (WP_012409399.1 and WP_012409400.1) or (WP_012407914.1 and WP_012409299.1 and WP_012410181.1 and WP_012410273.1 and WP_012410274.1) | -
INDOLEt2pp: Indole transport via proton symport, irreversible (periplasm) | H+ [cytosol] + Indole [cytosol] => H+ [periplasm] + Indole [periplasm] | several | - | WP_012407792.1 or WP_012408450.1 or (WP_012408450.1 and WP_012410361.1) or (WP_012408450.1 and WP_012409409.1 and WP_012410361.1) | -
ISETACabcpp: Isethionate transport via ABC system (periplasm) | ATP [cytosol] + H2O [cytosol] + Isethionic acid [periplasm] => ADP [cytosol] + H+ [cytosol] + Isethionic acid [cytosol] + Phosphate [cytosol] | several | - | WP_012407400.1 and WP_012412122.1 and WP_012412123.1 | -
LEUabcpp: L-leucine transport via ABC system (periplasm) | ATP [cytosol] + H2O [cytosol] + L-Leucine [periplasm] => ADP [cytosol] + H+ [cytosol] + L-Leucine [cytosol] + Phosphate [cytosol] | several | - | WP_012407914.1 and WP_012409299.1 and WP_012410181.1 and WP_012410273.1 and WP_012410274.1 | -
MELIBt2pp: Melibiose transport in via symport (periplasm) | H+ [periplasm] + Melibiose [periplasm] => H+ [cytosol] + Melibiose [cytosol] | several | - | WP_012408442.1 | -
MSO3abcpp: Methanesulfonate transport via ABC system (periplasm) | ATP [cytosol] + H2O [cytosol] + Methanesulfonate [periplasm] => ADP [cytosol] + H+ [cytosol] + Methanesulfonate [cytosol] + Phosphate [cytosol] | several | - | WP_012407400.1 and WP_012412122.1 and WP_012412123.1 | -
PA120abcpp: Phosphatidate transport via ABC system (n-C12:0, periplasm) | ATP [cytosol] + H2O [cytosol] + 1,2-didodecanoyl-sn-glycerol 3-phosphate [cytosol] => ADP [cytosol] + H+ [cytosol] + Phosphate [cytosol] + 1,2-didodecanoyl-sn-glycerol 3-phosphate [periplasm] | several | - | WP_012409352.1 or WP_012411980.1 | -
PA140abcpp: Phosphatidate transport via ABC system (n-C14:0, periplasm) | ATP [cytosol] + H2O [cytosol] + 1,2-ditetradecanoyl-sn-glycerol 3-phosphate [cytosol] => ADP [cytosol] + H+ [cytosol] + Phosphate [cytosol] + 1,2-ditetradecanoyl-sn-glycerol 3-phosphate [periplasm] | several | - | WP_012409352.1 or WP_012411980.1 | -
PA141abcpp: Phosphatidate transport via ABC system (n-C14:1, periplasm) | ATP [cytosol] + H2O [cytosol] + 1,2-ditetradec-7-enoyl-sn-glycerol 3-phosphate [cytosol] => ADP [cytosol] + H+ [cytosol] + Phosphate [cytosol] + 1,2-ditetradec-7-enoyl-sn-glycerol 3-phosphate [periplasm] | several | - | WP_012409352.1 or WP_012411980.1 | -
PA161abcpp: Phosphatidate transport via ABC system (n-C16:1, periplasm) | ATP [cytosol] + H2O [cytosol] + 1,2-dihexadec-9-enoyl-sn-glycerol 3-phosphate [cytosol] => ADP [cytosol] + H+ [cytosol] + Phosphate [cytosol] + 1,2-dihexadec-9-enoyl-sn-glycerol 3-phosphate [periplasm] | several | - | WP_012409352.1 or WP_012411980.1 | -
PACt3: Phenylacetic acid transport via sodium symport MSF | Sodium [periplasm] + Phenylacetic acid [periplasm] <=> Sodium [cytosol] + Phenylacetic acid [cytosol] | several | - | WP_012410933.1 | -
PE120abcpp: Phosphatidylethanolamine transport via ABC system (n-C12:0, periplasm) | ATP [cytosol] + H2O [cytosol] + Phosphatidylethanolamine (didodecanoyl, n-C12:0) [cytosol] => ADP [cytosol] + H+ [cytosol] + Phosphate [cytosol] + Phosphatidylethanolamine (didodecanoyl, n-C12:0) [periplasm] | several | - | WP_012409352.1 or WP_012411980.1 | -
PE140abcpp: Phosphatidylethanolamine transport via ABC system (n-C14:0, periplasm) | ATP [cytosol] + H2O [cytosol] + Phosphatidylethanolamine (ditetradecanoyl, n-C14:0) [cytosol] => ADP [cytosol] + H+ [cytosol] + Phosphate [cytosol] + Phosphatidylethanolamine (ditetradecanoyl, n-C14:0) [periplasm] | several | - | WP_012409352.1 or WP_012411980.1 | -
PE141abcpp: Phosphatidylethanolamine transport via ABC system (n-C14:1, periplasm) | ATP [cytosol] + H2O [cytosol] + Phosphatidylethanolamine (ditetradec-7-enoyl, n-C14:1) [cytosol] => ADP [cytosol] + H+ [cytosol] + Phosphate [cytosol] + Phosphatidylethanolamine (ditetradec-7-enoyl, n-C14:1) [periplasm] | several | - | WP_012409352.1 or WP_012411980.1 | -
PE160abcpp: Phosphatidylethanolamine transport via ABC system (n-C16:0, periplasm) | ATP [cytosol] + H2O [cytosol] + Phosphatidylethanolamine (dihexadecanoyl, n-C16:0) [cytosol] => ADP [cytosol] + H+ [cytosol] + Phosphate [cytosol] + Phosphatidylethanolamine (dihexadecanoyl, n-C16:0) [periplasm] | several | - | WP_012409352.1 or WP_012411980.1 | -
PE161abcpp: Phosphatidylethanolamine transport via ABC system (n-C16:1, periplasm) | ATP [cytosol] + H2O [cytosol] + Phosphatidylethanolamine (dihexadec-9enoyl, n-C16:1) [cytosol] => ADP [cytosol] + H+ [cytosol] + Phosphate [cytosol] + Phosphatidylethanolamine (dihexadec-9enoyl, n-C16:1) [periplasm] | several | - | WP_012409352.1 or WP_012411980.1 | -
PE180abcpp: Phosphatidylethanolamine transport via ABC system (n-C18:0, periplasm) | ATP [cytosol] + H2O [cytosol] + Phosphatidylethanolamine (dioctadecanoyl, n-C18:0) [cytosol] => ADP [cytosol] + H+ [cytosol] + Phosphate [cytosol] + Phosphatidylethanolamine (dioctadecanoyl, n-C18:0) [periplasm] | several | - | WP_012409352.1 or WP_012411980.1 | -
PE181abcpp: Phosphatidylethanolamine transport via ABC system (n-C18:1, periplasm) | ATP [cytosol] + H2O [cytosol] + Phosphatidylethanolamine (dioctadec-11-enoyl, n-C18:1) [cytosol] => ADP [cytosol] + H+ [cytosol] + Phosphate [cytosol] + Phosphatidylethanolamine (dioctadec-11-enoyl, n-C18:1) [periplasm] | several | - | WP_012409352.1 or WP_012411980.1 | -
PG120abcpp: Phosphatidylglycerol transport via ABC system (n-C12:0, periplasm) | ATP [cytosol] + H2O [cytosol] + Phosphatidylglycerol (didodecanoyl, n-C12:0) [cytosol] => ADP [cytosol] + H+ [cytosol] + Phosphate [cytosol] + Phosphatidylglycerol (didodecanoyl, n-C12:0) [periplasm] | several | - | WP_012409352.1 or WP_012411980.1 | -
PG140abcpp: Phosphatidylglycerol transport via ABC system (n-C14:0, periplasm) | ATP [cytosol] + H2O [cytosol] + Phosphatidylglycerol (ditetradecanoyl, n-C14:0) [cytosol] => ADP [cytosol] + H+ [cytosol] + Phosphate [cytosol] + Phosphatidylglycerol (ditetradecanoyl, n-C14:0) [periplasm] | several | - | WP_012409352.1 or WP_012411980.1 | -
PG160abcpp: Phosphatidylglycerol transport via ABC system (n-C16:0, periplasm) | ATP [cytosol] + H2O [cytosol] + Phosphatidylglycerol (dihexadecanoyl, n-C16:0) [cytosol] => ADP [cytosol] + H+ [cytosol] + Phosphate [cytosol] + Phosphatidylglycerol (dihexadecanoyl, n-C16:0) [periplasm] | several | - | WP_012409352.1 or WP_012411980.1 | -
PG161abcpp: Phosphatidylglycerol transport via ABC system (n-C16:1, periplasm) | ATP [cytosol] + H2O [cytosol] + Phosphatidylglycerol (dihexadec-9-enoyl, n-C16:1) [cytosol] => ADP [cytosol] + H+ [cytosol] + Phosphate [cytosol] + Phosphatidylglycerol (dihexadec-9-enoyl, n-C16:1) [periplasm] | several | - | WP_012409352.1 or WP_012411980.1 | -
PG180abcpp: Phosphatidylglycerol transport via ABC system (n-C18:0, periplasm) | ATP [cytosol] + H2O [cytosol] + Phosphatidylglycerol (dioctadecanoyl, n-C18:0) [cytosol] => ADP [cytosol] + H+ [cytosol] + Phosphate [cytosol] + Phosphatidylglycerol (dioctadecanoyl, n-C18:0) [periplasm] | several | - | WP_012409352.1 or WP_012411980.1 | -
PG181abcpp: Phosphatidylglycerol transport via ABC system (n-C18:1, periplasm) | ATP [cytosol] + H2O [cytosol] + Phosphatidylglycerol (dioctadec-11-enoyl, n-C18:1) [cytosol] => ADP [cytosol] + H+ [cytosol] + Phosphate [cytosol] + Phosphatidylglycerol (dioctadec-11-enoyl, n-C18:1) [periplasm] | several | - | WP_012409352.1 or WP_012411980.1 | -
PGP160abcpp: Phosphatidylglycerophosphate transport via ABC system (n-C16:0, periplasm) | ATP [cytosol] + H2O [cytosol] + Phosphatidylglycerophosphate (dihexadecanoyl, n-C16:0) [cytosol] => ADP [cytosol] + H+ [cytosol] + Phosphate [cytosol] + Phosphatidylglycerophosphate (dihexadecanoyl, n-C16:0) [periplasm] | several | - | WP_012409352.1 or WP_012411980.1 | -
PGP161abcpp: Phosphatidylglycerophosphate transport via ABC system (n-C16:1, periplasm) | ATP [cytosol] + H2O [cytosol] + Phosphatidylglycerophosphate (dihexadec-9-enoyl, n-C16:1) [cytosol] => ADP [cytosol] + H+ [cytosol] + Phosphate [cytosol] + Phosphatidylglycerophosphate (dihexadec-9-enoyl, n-C16:1) [periplasm] | several | - | WP_012409352.1 or WP_012411980.1 | -
PGP180abcpp: Phosphatidylglycerophosphate transport via ABC system (n-C18:0, periplasm) | ATP [cytosol] + H2O [cytosol] + Phosphatidylglycerophosphate (dioctadecanoyl, n-C18:0) [cytosol] => ADP [cytosol] + H+ [cytosol] + Phosphate [cytosol] + Phosphatidylglycerophosphate (dioctadecanoyl, n-C18:0) [periplasm] | several | - | WP_012409352.1 or WP_012411980.1 | -
PGP181abcpp: Phosphatidylglycerophosphate transport via ABC system (n-C18:1, periplasm) | ATP [cytosol] + H2O [cytosol] + Phosphatidylglycerophosphate (dioctadec-11-enoyl, n-C18:1) [cytosol] => ADP [cytosol] + H+ [cytosol] + Phosphate [cytosol] + Phosphatidylglycerophosphate (dioctadec-11-enoyl, n-C18:1) [periplasm] | several | - | WP_012409352.1 or WP_012411980.1 | -
PROabcpp: L-proline transport via ABC system (periplasm) | ATP [cytosol] + H2O [cytosol] + L-Proline [periplasm] => ADP [cytosol] + H+ [cytosol] + Phosphate [cytosol] + L-Proline [cytosol] | several | - | WP_012407914.1 and WP_012409299.1 and WP_012410181.1 and WP_012410273.1 and WP_012410274.1 | -
PTRCabcpp: Putrescine transport via ABC system (periplasm) | ATP [cytosol] + H2O [cytosol] + Putrescine [periplasm] => ADP [cytosol] + H+ [cytosol] + Phosphate [cytosol] + Putrescine [cytosol] | several | 3.6.3.31 | WP_012408156.1 and WP_012409188.1 and WP_012412238.1 and WP_012412239.1 | -
RIBabcpp: D-ribose transport via ABC system (periplasm) | ATP [cytosol] + H2O [cytosol] + D-Ribose [periplasm] => ADP [cytosol] + H+ [cytosol] + Phosphate [cytosol] + D-Ribose [cytosol] | several | 3.6.3.17 | WP_012408839.1 | -
SALCHS4abcpp: Salmochelin S4 transport via ABC system periplasm | ATP [cytosol] + H2O [cytosol] + Salmochelin-S4 [cytosol] => ADP [cytosol] + H+ [cytosol] + Phosphate [cytosol] + Salmochelin-S4 [periplasm] | several | - | WP_041565398.1 | -
SPMDabcpp: Spermidine transport via ABC system (periplasm) | ATP [cytosol] + H2O [cytosol] + Spermidine [periplasm] => ADP [cytosol] + H+ [cytosol] + Phosphate [cytosol] + Spermidine [cytosol] | several | 3.6.3.31 | WP_012408156.1 and WP_012409188.1 and WP_012412238.1 and WP_012412239.1 | -
TAURabcpp: Taurine transport via ABC system (periplasm) | ATP [cytosol] + H2O [cytosol] + Taurine [periplasm] => ADP [cytosol] + H+ [cytosol] + Phosphate [cytosol] + Taurine [cytosol] | several | 3.6.3.36 | WP_012407400.1 and WP_012412122.1 and WP_012412123.1 | -
UREAtpp: Urea transport via facilitate diffusion (periplasm) | Urea [periplasm] <=> Urea [cytosol] | several | - | - | -
ASO4rt2rpp: Arsenate reversible transport via symport (periplasm) | H+ [periplasm] + Arsenate [periplasm] <=> Arsenate [cytosol] + H+ [cytosol] | several | - | WP_012408569.1 | -
ASO4t4pp: Arsenate transporter via sodium antiport (periplasm) | Arsenate [cytosol] + Sodium [periplasm] => Sodium [cytosol] + Arsenate [periplasm] | several | - | WP_012412684.1 | -
CD2t4pp: Cadmium (Cd+2) transport out via proton antiport (periplasm) | Cadmium [cytosol] + H+ [periplasm] + Potassium [periplasm] => H+ [cytosol] + Potassium [cytosol] + Cadmium [periplasm] | several | - | WP_012407484.1 and WP_012412083.1 and WP_012413286.1 and WP_012413288.1 | -
NH4t4pp: Ammonium transport out via K+ antiport (periplasm) | Potassium [cytosol] + Ammonium [periplasm] => Ammonium [cytosol] + Potassium [periplasm] | several | - | WP_041565463.1 | -
COBALTt4pp: Cobalt transport out via proton antiporter (periplasm) | Co2+ [cytosol] + H+ [periplasm] + Potassium [periplasm] => H+ [cytosol] + Potassium [cytosol] + Co2+ [periplasm] | several | - | WP_012407484.1 and WP_012412083.1 and WP_012413286.1 and WP_012413288.1 | -
FE2t4pp: Iron(II) transport out via antiport (periplasm) | Fe2+ [cytosol] + H+ [periplasm] + Potassium [periplasm] => H+ [cytosol] + Potassium [cytosol] + Fe2+ [periplasm] | several | - | WP_012407484.1 and WP_012412083.1 and WP_012413286.1 and WP_012413288.1 | -
FE2Gabcpp: Iron (II) transport via ABC system (GTP) (periplasm) | GTP [cytosol] + H2O [cytosol] + Fe2+ [periplasm] => Fe2+ [cytosol] + GDP [cytosol] + H+ [cytosol] + Phosphate [cytosol] | several | - | WP_083782430.1 | -
NI2t4pp: Nickel transport out via antiport (periplasm) | Nickel [cytosol] + H+ [periplasm] + Potassium [periplasm] => H+ [cytosol] + Potassium [cytosol] + Nickel [periplasm] | several | - | WP_012407484.1 and WP_012412083.1 and WP_012413286.1 and WP_012413288.1 | -
ZN2t4pp: Zinc transport out via antiport (periplasm) | Zinc [cytosol] + H+ [periplasm] + Potassium [periplasm] => H+ [cytosol] + Potassium [cytosol] + Zinc [periplasm] | several | - | WP_012407484.1 and WP_012412083.1 and WP_012413286.1 and WP_012413288.1 | -
LYSabcpp: L-lysine transport via ABC system (periplasm) | ATP [cytosol] + H2O [cytosol] + L-Lysine [periplasm] => ADP [cytosol] + H+ [cytosol] + L-Lysine [cytosol] + Phosphate [cytosol] | several | 3.6.3.21 | WP_012409399.1 and WP_012409400.1 | -
LYSt3pp: L-lysine transport out via proton antiport (cytoplasm to periplasm) | L-Lysine [cytosol] + H+ [periplasm] => H+ [cytosol] + L-Lysine [periplasm] | several | - | - | -

Genes: WP_012410933.1, WP_012407914.1, WP_012409299.1, WP_012410181.1, WP_012410273.1, WP_012410274.1, WP_012409399.1, WP_012409400.1, WP_012412684.1, WP_012408061.1, WP_012411084.1, WP_012408569.1, WP_012412214.1, WP_012407484.1, WP_012412083.1, WP_012413286.1, WP_012413288.1, WP_012407309.1, WP_012411602.1, WP_012407400.1, WP_012412122.1, WP_012412123.1, WP_083782430.1, WP_041565398.1, WP_012410990.1, WP_012411593.1, WP_012408270.1, WP_012411344.1, WP_012408810.1, WP_012407792.1, WP_012408450.1, WP_012410361.1, WP_012409409.1, WP_012408442.1, WP_041565463.1, WP_012409352.1, WP_012411980.1, WP_012408156.1, WP_012409188.1, WP_012412238.1, WP_012412239.1, WP_012408839.1